A KEGG organism pathway
Organism: Periweissella cryptocerci (Prokaryotes > Bacteria > Bacilli > Periweissella)
Projected from a reference pathway through KEGG orthologs, so not all of it need apply to this organism.
Only part of this genome's gene assignments is listed here.

Reaction sequence 1:
(1) beta-D-Glucose 6-phosphate => D-Glucono-1,5-lactone 6-phosphate. beta-D-Glucose 6-phosphate + NADP+ <=> D-Glucono-1,5-lactone 6-phosphate + NADPH + H+ (R02736, EC 1.1.1.363, 1.1.1.49). Catalysed by glucose-6-phosphate 1-dehydrogenase: EQG49_06275. Alternatively: beta-D-Glucose 6-phosphate + NAD+ <=> D-Glucono-1,5-lactone 6-phosphate + NADH + H+ (R10907, EC 1.1.1.363). Catalysed by glucose-6-phosphate 1-dehydrogenase: EQG49_06275.
(2) D-Glucono-1,5-lactone 6-phosphate => 6-Phospho-D-gluconate. D-Glucono-1,5-lactone 6-phosphate + H2O <=> 6-Phospho-D-gluconate (R02035, EC 3.1.1.31). Catalysed by 6-phosphogluconolactonase: EQG49_03130.
(3) 6-Phospho-D-gluconate => D-Ribulose 5-phosphate. 6-Phospho-D-gluconate + NADP+ <=> D-Ribulose 5-phosphate + CO2 + NADPH + H+ (R01528, EC 1.1.1.44). Catalysed by 6-phosphogluconate dehydrogenase: gndA (EQG49_07230), gnd (EQG49_08230). Alternatively: 6-Phospho-D-gluconate + NAD+ <=> D-Ribulose 5-phosphate + CO2 + NADH + H+ (R10221, EC 1.1.1.343). Catalysed by 6-phosphogluconate dehydrogenase: gndA, gnd.

Reaction sequence 2:
(1) D-Fructose 6-phosphate <=> D-arabino-Hex-3-ulose 6-phosphate. D-arabino-Hex-3-ulose 6-phosphate <=> D-Fructose 6-phosphate (R05339, EC 5.3.1.27). Catalysed by 6-phospho-3-hexuloisomerase: hxlB (EQG49_01010).
(2) D-arabino-Hex-3-ulose 6-phosphate <=> D-Ribulose 5-phosphate. D-Ribulose 5-phosphate + Formaldehyde <=> D-arabino-Hex-3-ulose 6-phosphate (R05338, EC 4.1.2.43). Catalysed by 3-hexulose-6-phosphate synthase: EQG49_01015.
(3) D-Ribulose 5-phosphate <=> D-Ribose 5-phosphate. D-Ribose 5-phosphate <=> D-Ribulose 5-phosphate (R01056, EC 5.3.1.6). Catalysed by ribose 5-phosphate isomerase A: rpiA (EQG49_04825).

Reaction sequence 3 (genes listed for only part of it):
(1) beta-D-Glucose 6-phosphate => D-Glucono-1,5-lactone 6-phosphate. Reaction R02736 (EQG49_06275), as in step 1 of reaction sequence 1. Alternatively: Reaction R10907 (EQG49_06275), as in step 1 of reaction sequence 1.
(2) D-Glucono-1,5-lactone 6-phosphate => 6-Phospho-D-gluconate. Reaction R02035 (EQG49_03130), as in step 2 of reaction sequence 1.
(3) 6-Phospho-D-gluconate => D-Ribulose 5-phosphate. Reaction R01528 (gndA, gnd), as in step 3 of reaction sequence 1. Alternatively: Reaction R10221 (gndA, gnd), as in step 3 of reaction sequence 1.
(4) D-Ribulose 5-phosphate <=> D-Xylulose 5-phosphate (R01529, EC 5.1.3.1). Catalysed by ribulose-phosphate 3-epimerase: EQG49_11465.
(5) From the product of step 3: D-Ribulose 5-phosphate <=> D-Ribose 5-phosphate. Reaction R01056 (rpiA), as in step 3 of reaction sequence 2.
(6) D-Ribose 5-phosphate + D-Xylulose 5-phosphate <=> Sedoheptulose 7-phosphate + D-Glyceraldehyde 3-phosphate. Sedoheptulose 7-phosphate + D-Glyceraldehyde 3-phosphate <=> D-Ribose 5-phosphate + D-Xylulose 5-phosphate (R01641, EC 2.2.1.1). Catalysed by transketolase: tkt (EQG49_01330).
(7) Sedoheptulose 7-phosphate + D-Glyceraldehyde 3-phosphate <=> D-Erythrose 4-phosphate + D-Fructose 6-phosphate. Reaction R08575.
(8) D-Erythrose 4-phosphate + D-Xylulose 5-phosphate <=> D-Fructose 6-phosphate + D-Glyceraldehyde 3-phosphate. D-Fructose 6-phosphate + D-Glyceraldehyde 3-phosphate <=> D-Erythrose 4-phosphate + D-Xylulose 5-phosphate (R01067, EC 2.2.1.1). Catalysed by transketolase: tkt.
(9) D-Fructose 6-phosphate <=> alpha-D-Glucose 6-phosphate. alpha-D-Glucose 6-phosphate <=> D-Fructose 6-phosphate (R13199, EC 5.3.1.9). Catalysed by glucose-6-phosphate isomerase: EQG49_09050.
(10) alpha-D-Glucose 6-phosphate <=> beta-D-Glucose 6-phosphate (R02739, EC 5.3.1.9). Catalysed by glucose-6-phosphate isomerase: EQG49_09050.

Further reactions:
  D-Fructose 1,6-bisphosphate <=> D-Glyceraldehyde 3-phosphate. D-Fructose 1,6-bisphosphate <=> Glycerone phosphate + D-Glyceraldehyde 3-phosphate (R01068, EC 4.1.2.13). Catalysed by fructose-bisphosphate aldolase, class II: fba (EQG49_11905).
  D-Ribose 5-phosphate <=> 5-Phospho-alpha-D-ribose 1-diphosphate. ATP + D-Ribose 5-phosphate <=> AMP + 5-Phospho-alpha-D-ribose 1-diphosphate (R01049, EC 2.7.6.1). Catalysed by ribose-phosphate pyrophosphokinase: EQG49_02000, EQG49_08015.
  2-Dehydro-3-deoxy-D-gluconate => 2-Dehydro-3-deoxy-6-phospho-D-gluconate. ATP + 2-Dehydro-3-deoxy-D-gluconate <=> ADP + 2-Dehydro-3-deoxy-6-phospho-D-gluconate (R01541, EC 2.7.1.45). Catalysed by 2-dehydro-3-deoxygluconokinase: EQG49_01020.
  D-Xylulose 5-phosphate => D-Glyceraldehyde 3-phosphate. D-Xylulose 5-phosphate + Orthophosphate <=> Acetyl phosphate + D-Glyceraldehyde 3-phosphate + H2O (R01621, EC 4.1.2.9). Catalysed by xylulose-5-phosphate/fructose-6-phosphate phosphoketolase: EQG49_07900.
  alpha-D-Glucose 6-phosphate <=> beta-D-Fructose 6-phosphate (R02740, EC 5.3.1.9). Catalysed by glucose-6-phosphate isomerase: EQG49_09050.
  D-Gluconic acid => 6-Phospho-D-gluconate. ATP + D-Gluconic acid <=> ADP + 6-Phospho-D-gluconate (R01737, EC 2.7.1.12). Catalysed by gluconokinase: gntK (EQG49_10985).
  D-Ribose <=> D-Ribose 5-phosphate. ATP + D-Ribose <=> ADP + D-Ribose 5-phosphate (R01051, EC 2.7.1.15). Catalysed by ribokinase: rbsK (EQG49_01800), rbsK (EQG49_08745).
  alpha-D-Ribose 1-phosphate <=> D-Ribose 5-phosphate (R01057, EC 5.4.2.2). Catalysed by phosphoglucomutase: EQG49_05135.
  beta-D-Glucose <=> D-Glucono-1,5-lactone. beta-D-Glucose + NAD+ <=> D-Glucono-1,5-lactone + NADH + H+ (R01520, EC 1.1.1.47). Catalysed by glucose 1-dehydrogenase: EQG49_05320.
  beta-D-Glucose <=> D-Glucono-1,5-lactone. beta-D-Glucose + NADP+ <=> D-Glucono-1,5-lactone + NADPH + H+ (R01521, EC 1.1.1.47). Catalysed by glucose 1-dehydrogenase: EQG49_05320.
  Deoxyribose <=> 2-Deoxy-D-ribose 5-phosphate. 2-Deoxy-D-ribose 5-phosphate + ADP <=> Deoxyribose + ATP (R02750, EC 2.7.1.15). Catalysed by ribokinase: rbsK.

The pathway described above: Pentose phosphate pathway - Periweissella cryptocerci
KEGG pathway wei00030
Class: Metabolism > Carbohydrate metabolism

Modules complete in this genome:
  PRPP biosynthesis, ribose-5P => PRPP (M00005)
  Pentose phosphate pathway, oxidative phase, glucose-6P => ribulose-5P (M00006)
  Pentose phosphate pathway, archaea, fructose-6P => ribose-5P (M00580)
